Gut microbiome atlas model msp_0875: Nitrotoluene degradation
Organism: unclassified Bacteroides (metagenomic species pangenome msp_0875)
3 reactions.
The model file names no subsystems; reactions are grouped by the subsystem or pathway that their identifiers have in BiGG, VMH, KEGG or MetaCyc, so a group may be only a fragment of its pathway.

1. rxn07804, EC 1.-.-.-
   2 NADPH + 2 H+ + Trinitrotoluene -> H2O + 2 NADP + 4-Hydroxylamino-2,6-dinitrotoluene  (cytosol)

2. rxn07807, EC 1.-.-.-
   2 NADH + 2 H+ + Trinitrotoluene -> H2O + 2 NAD + 4-Hydroxylamino-2,6-dinitrotoluene  (cytosol)

3. rxn07832, EC 1.-.-.-
   2 NADH + 2 H+ + Trinitrotoluene <-> H2O + 2 NAD + 2-Hydroxylamino-4,6-dinitrotoluene  (cytosol)